Photosynthesis > photophosphorylation > chlororespiration > NADH dehydrogenase-like (NDH) complex > subcomplex B > component PnsB3/NDF4
Setaria italica, MapMan bin assignment (PLAZA 5.0)

Identifier: 1.1.8.1.3.3
Parent bin: Photosynthesis > photophosphorylation > chlororespiration > NADH dehydrogenase-like (NDH) complex > subcomplex B

Genes assigned to this bin (1):
- Seita.2G318000
